1229621.4 (emmamglass/ProbioticsAndWomensHealth): genome-scale metabolic model of Anaerostipes rhamnosivorans
File 1229621.4.sbml in the GitHub repository emmamglass/ProbioticsAndWomensHealth.

The model has 1131 reactions, 1144 metabolites and 1364 genes. Metabolites by compartment: cytosol 1093, extracellular 51.
The model file names no subsystems; reactions are grouped by the subsystem or pathway that their identifiers have in BiGG, VMH, KEGG or MetaCyc, so a group may be only a fragment of its pathway.

Subsystems (reactions, genes):
- Reactions with no subsystem: 102, 149
- Purine metabolism: 72, 110
- Pyrimidine metabolism: 63, 58
- Exchange and demand reactions: 52, 0
- Transport: 44, 0
- Porphyrin and chlorophyll metabolism: 38, 46
- Fatty acid biosynthesis: 36, 20
- Glycolysis / Gluconeogenesis: 30, 73
- Cysteine and methionine metabolism: 29, 35
- Glycine, serine and threonine metabolism: 24, 42
- Arginine and proline metabolism: 24, 24
- Phenylalanine, tyrosine and tryptophan biosynthesis: 23, 34
- Fructose and mannose metabolism: 23, 198
- Pentose phosphate pathway: 20, 64
- Amino sugar and nucleotide sugar metabolism: 19, 23
- Alanine, aspartate and glutamate metabolism: 18, 25
- Nicotinate and nicotinamide metabolism: 17, 20
- Valine, leucine and isoleucine biosynthesis: 17, 18
- Folate biosynthesis: 16, 19
- Galactose metabolism: 16, 66
- Glycerophospholipid metabolism: 15, 27
- Ubiquinone and other terpenoid-quinone biosynthesis: 15, 19
- One carbon pool by folate: 15, 14
- Pantothenate and CoA biosynthesis: 15, 19
- Pyruvate metabolism: 13, 28
- Lysine biosynthesis: 13, 19
- Terpenoid backbone biosynthesis: 12, 12
- Riboflavin metabolism: 12, 20
- Starch and sucrose metabolism: 12, 27
- Histidine metabolism: 11, 12
- Methane metabolism: 11, 37
- Propanoate metabolism: 11, 22
- Phenylalanine metabolism: 11, 16
- Pentose and glucuronate interconversions: 11, 45
- Glyoxylate and dicarboxylate metabolism: 11, 23
- Butanoate metabolism: 10, 17
- Thiamine metabolism: 10, 9
- Vitamin B6 metabolism: 10, 7
- Drug metabolism - other enzymes: 9, 9
- Citrate cycle (TCA cycle): 9, 9
- Valine, leucine and isoleucine degradation: 9, 4
- Glycerolipid metabolism: 8, 17
- Selenocompound metabolism: 8, 25
- Peptidoglycan biosynthesis: 8, 9
- Fatty Acid Degradation: 8, 16
- Sulfur metabolism: 7, 7
- Tryptophan metabolism: 7, 10
- Aminobenzoate degradation: 7, 13
- Inositol phosphate metabolism: 7, 23
- Streptomycin biosynthesis: 6, 22
- Glucosinolate biosynthesis: 6, 2
- Nitrogen metabolism: 6, 14
- beta-Alanine metabolism: 5, 6
- Biotin metabolism: 5, 5
- Tyrosine metabolism: 5, 5
- Ascorbate and aldarate metabolism: 4, 32
- Taurine and hypotaurine metabolism: 4, 3
- Glutathione metabolism: 4, 3
- Styrene degradation: 4, 6
- Lysine degradation: 4, 6
- Benzoate degradation: 4, 10
- Primary bile acid biosynthesis: 4, 2
- Monoterpenoid biosynthesis: 4, 1
- Chlorocyclohexane and chlorobenzene degradation: 3, 1
- Chloroalkane and chloroalkene degradation: 3, 3
- Limonene and pinene degradation: 3, 5
- Phenylpropanoid biosynthesis: 3, 2
- Phosphonate and phosphinate metabolism: 3, 3
- fatty acid beta-oxidation II (peroxisome): 3, 9
- D-Glutamine and D-glutamate metabolism: 3, 3
- Carbon fixation in photosynthetic organisms: 2, 26
- Lipopolysaccharide biosynthesis: 2, 2
- Sphingolipid metabolism: 2, 2
- Butirosin and neomycin biosynthesis: 2, 4
- D-Alanine metabolism: 2, 3
- Naphthalene degradation: 2, 2
- Cyanoamino acid metabolism: 2, 1
- molybdenum cofactor biosynthesis: 2, 6
- Caprolactam degradation: 2, 4
- Aminoacyl-tRNA biosynthesis: 2, 3
- Lipoic acid metabolism: 2, 1
- nylon-6 oligomer degradation: 1, 1
- superpathway of seleno-compound metabolism: 1, 1
- pyruvate fermentation to acetate and lactate I: 1, 4
- S-methyl-5'-thioadenosine degradation III: 1, 3
- Biosynthesis of ansamycins: 1, 7
- glycerol degradation V: 1, 20
- Biosynthesis of unsaturated fatty acids: 1, 8
- cyanate degradation: 1, 3
- Xylene degradation: 1, 1
- superpathway of cytosolic glycolysis (plants), pyruvate dehydrogenase and TCA cycle: 1, 2
- lactose degradation II: 1, 1
- Fatty acid elongation: 1, 1
- beta-alanine biosynthesis II: 1, 1
- Ether lipid metabolism: 1, 1
- citrate lyase activation: 1, 1
- Metabolism of xenobiotics by cytochrome P450: 1, 1
- trehalose degradation I (low osmolarity): 1, 2
- acetyl-CoA fermentation to butanoate II: 1, 1
- Biosynthesis of siderophore group nonribosomal peptides: 1, 1
- Biosynthesis of vancomycin group antibiotics: 1, 1
- enterobacterial common antigen biosynthesis: 1, 1
- Glycosphingolipid biosynthesis - ganglio series: 1, 1
- N-Glycan biosynthesis: 1, 1
- C5-Branched dibasic acid metabolism: 1, 1
- Carbon fixation pathways in prokaryotes: 1, 1
- superpathway of (Kdo)2-lipid A biosynthesis: 1, 1
- iron reduction and absorption: 1, 0
- assimilatory sulfate reduction II: 1, 0
- poly(ribitol phosphate) wall teichoic acid biosynthesis I (B. subtilis): 1, 0
- L-lysine biosynthesis I: 1, 0
- oleoresin monoterpene volatiles biosynthesis: 1, 0
- L-methionine biosynthesis IV (archaea): 1, 0
- rubber biosynthesis: 1, 0
- nitrite-dependent anaerobic methane oxidation: 1, 0
- nitrogen fixation II (flavodoxin): 1, 0

Biomass reaction Biomass Reaction: 0.4 Protein biosynthesis + 0.15 RNA transcription + 0.05 DNA replication + 0.05 Lipid + 0.2 Cell Wall polymer + 0.2 Cofactor Pool + 20 H2O + 20 ATP => Biomass + 20 ADP + 20 Phosphate